Organism: Streptomyces malaysiensis. Proteins placed by automatic annotation (unreviewed entries).

Sub-pathway: glycine from L-serine
Step 1 of 1: glycine hydroxymethyltransferase (EC 2.1.2.1). Genes: glyA (SMF913_28194, A0A291SXT1), glyA (SMF913_28326, A0A2J7YXW2), glyA (SMF913_10737, A0A2J7Z366), glyA (SMF913_14066, A0A2J7ZCN5)
  (6R)-5,10-methylene-5,6,7,8-tetrahydrofolate + glycine + H2O = (6S)-5,6,7,8-tetrahydrofolate + L-serine [RHEA:15481]

Pathway: glycine biosynthesis (amino-acid biosynthesis) in Streptomyces malaysiensis.
